Monobactam biosynthesis - Klebsiella grimontii
KEGG pathway kgr00261
Organism: Klebsiella grimontii (Prokaryotes > Bacteria > Enterobacteria > Klebsiella)
Projected from a reference pathway through KEGG orthologs, so not all of it need apply to this organism.
Class: Metabolism > Biosynthesis of other secondary metabolites

[Reactions]
* L-Aspartate => 4-Phospho-L-aspartate. ATP + L-Aspartate <=> ADP + 4-Phospho-L-aspartate (R00480, EC 2.7.2.4). Catalysed by aspartate kinase: lysC (JJJ10_26060); bifunctional aspartokinase / homoserine dehydrogenase 1: thrA (JJJ10_23835); bifunctional aspartokinase / homoserine dehydrogenase 2: JJJ10_27025.
* Sulfate => Adenylyl sulfate. ATP + Sulfate <=> Diphosphate + Adenylyl sulfate (R00529, EC 2.7.7.4). Catalysed by sulfate adenylyltransferase subunit 1: cysN (JJJ10_05895); sulfate adenylyltransferase subunit 2: cysD (JJJ10_05890).
* Pyruvate + L-Aspartate 4-semialdehyde => (2S,4S)-4-Hydroxy-2,3,4,5-tetrahydrodipicolinate. L-Aspartate 4-semialdehyde + Pyruvate <=> (2S,4S)-4-Hydroxy-2,3,4,5-tetrahydrodipicolinate + H2O (R10147, EC 4.3.3.7). Catalysed by 4-hydroxy-tetrahydrodipicolinate synthase: dapA (JJJ10_07440), JJJ10_10700, JJJ10_13410, JJJ10_18075, JJJ10_22415, JJJ10_27260.
* (2S,4S)-4-Hydroxy-2,3,4,5-tetrahydrodipicolinate => 2,3,4,5-Tetrahydrodipicolinate. 2,3,4,5-Tetrahydrodipicolinate + NAD+ + H2O <=> (2S,4S)-4-Hydroxy-2,3,4,5-tetrahydrodipicolinate + NADH + H+ (R04198, EC 1.17.1.8). Catalysed by 4-hydroxy-tetrahydrodipicolinate reductase: dapB (JJJ10_23620).
* (2S,4S)-4-Hydroxy-2,3,4,5-tetrahydrodipicolinate => 2,3,4,5-Tetrahydrodipicolinate. 2,3,4,5-Tetrahydrodipicolinate + NADP+ + H2O <=> (2S,4S)-4-Hydroxy-2,3,4,5-tetrahydrodipicolinate + NADPH + H+ (R04199, EC 1.17.1.8). Catalysed by 4-hydroxy-tetrahydrodipicolinate reductase: dapB.

[Other genes on the map]
* asd (JJJ10_01805): aspartate-semialdehyde dehydrogenase [K00133; EC 1.2.1.11]
